Organism: Canis lupus familiaris

Receptors in cell-cell communication lists:
LRP1: listed by ConnectomeDB2025; inferred from the human pair; PMID 36028175

Ligand: HGFAC
Protein name: Hepatocyte growth factor activator serine proteases